Organism: Chlamydomonas reinhardtii
Source: MapMan bin assignment (MapMan 3, JGI v5.5)

ABC transporters and multidrug resistance systems (1):
CHLRE_12g512200v5

MapMan bin: transport > misc;transport > sugars;transport
Parent bin: transport > misc;transport
Child terms with annotated genes: transport > misc;transport > sugars;transport > ABC transporters and multidrug resistance systems (1)
